MapMan bin: Protein biosynthesis > aminoacyl-tRNA synthetase activities > phenylalanine-tRNA ligase
Species: Carpinus fangiana
Database: MapMan bin assignment (PLAZA 5.0)
Identifier: 17.2.15
Parent bin: Protein biosynthesis > aminoacyl-tRNA synthetase activities

Genes assigned to this bin (2):
- Cfa022583
- Cfa000667
